Organism: Flavobacterium swingsii. Proteins placed by automatic annotation (unreviewed entries).

Sub-pathway: UMP from uridine
Step 1 of 1: uridine/cytidine kinase (EC 2.7.1.48). Genes: SAMN05660845_2201 (A0A1I0ZDC1)
  uridine + ATP = UMP + ADP + H(+) [RHEA:16825]
  cytidine + ATP = CMP + ADP + H(+) [RHEA:24674]

Pathway: UMP biosynthesis via salvage pathway (pyrimidine metabolism) in Flavobacterium swingsii.
